Urate degradation in Nelumbo nucifera

Class: Purine metabolism. Proteins placed by automatic annotation (unreviewed entries).

Sub-pathway: (S)-allantoin from urate
Step 1 of 3: factor independent urate hydroxylase (EC 1.7.3.3). Genes: LOC104590108 (A0A1U7ZFV7), LOC104601391 (A0A1U8AC73), HUJ06_030409 (A0A822YBP5), HUJ06_018316 (A0A822ZZ43)
  urate + O2 + H2O = 5-hydroxyisourate + H2O2 [RHEA:21368]
